Pathway: ABC transporters - Polaribacter sejongensis
KEGG pathway pun02010
Organism: Polaribacter sejongensis (Prokaryotes > Bacteria > Bacteroidota > Polaribacter)
Derived from the reference map by orthology, which does not show that the pathway is active here.
Class: Environmental Information Processing > Membrane transport

The ATP-binding cassette (ABC) transporters form one of the largest known protein families, and are widespread in bacteria, archaea, and eukaryotes. They couple ATP hydrolysis to active transport of a wide variety of substrates such as ions, sugars, lipids, sterols, peptides, proteins, and drugs. The structure of a prokaryotic ABC transporter usually consists of three components; typically two integral membrane proteins each having six transmembrane segments, two peripheral proteins that bind and hydrolyze ATP, and a periplasmic (or lipoprotein) substrate-binding protein. Many of the genes for the three components form operons as in fact observed in many bacterial and archaeal genomes. On the other hand, in a typical eukaryotic ABC transporter, the membrane spanning protein and the ATP-binding protein are fused, forming a multi-domain protein with the membrane-spanning domain (MSD) and the nucleotide-binding domain (NBD).

Interactions and regulation (reference wiring, genes placed by orthology):
  Lipopolysaccharide is linked to the complex of NQP51_04960 [wzt] + NQP51_04970 [wzm] (relation type not given).
  Lipoprotein is linked to the complex of NQP51_17655 [lolD] + NQP51_06410 [lolC_E_F]/NQP51_09920 [lolC_E_F] (relation type not given).
  Lipopolysaccharide is linked to the complex of lptB + NQP51_06775 [lptG] (relation type not given).
  Phospholipid is linked to the complex of NQP51_07755 [mlaF] + NQP51_07760 [mlaE] + NQP51_05490 [mlaD] (relation type not given).

Genes:
  NQP51_05490: MlaD family protein [K02067]
  NQP51_07760: ABC transporter permease [K02066]
  NQP51_07755: ATP-binding cassette domain-containing protein [K02065]
  NQP51_04970: ABC transporter permease [K09690]
  NQP51_04960: ABC transporter ATP-binding protein [K09691; EC 7.5.2.14]
  NQP51_06410: ABC transporter permease [K09808]
  NQP51_09920: ABC transporter permease [K09808]
  NQP51_17655: ABC transporter ATP-binding protein [K09810; EC 7.6.2.-]
  NQP51_06775: LptF/LptG family permease [K11720]
  lptB (NQP51_04830): LPS export ABC transporter ATP-binding protein [K06861; EC 7.5.2.5]
  NQP51_13445: permease-like cell division protein FtsX [K09811]
  NQP51_16145: ATP-binding cassette domain-containing protein [K09812]
  NQP51_05850: ABC transporter ATP-binding protein/permease [K11085; EC 7.5.2.6]
  NQP51_00220: ABC transporter ATP-binding protein/permease [K18889]
  NQP51_15100: ABC transporter ATP-binding protein/permease [K18890]
